One subsystem of EMBL GEMs Dethiobacter alkaliphilus AHT 1, a genome-scale metabolic model of Dethiobacter alkaliphilus AHT 1: 13 reactions and 17 genes.
The model file names no subsystems; reactions are grouped by the subsystem or pathway that their identifiers have in BiGG, VMH, KEGG or MetaCyc, so a group may be only a fragment of its pathway.

reaction | equation | compartment | EC | gene rule | PMID
Alanyl aminopeptidase (cys-gly) | Cys-Gly + H2O => L-Cysteine + Glycine | cytosol | 3.4.13.18 | WP_008514126.1 or WP_008516978.1 | -
Cysteine synthase  Thiosulfate | O-Acetyl-L-serine + Reduced thioredoxin + Thiosulfate <=> Acetate + L-Cysteine + H+ + Sulfite + Oxidized thioredoxin | cytosol | 2.5.1.47, 2.5.1.49, 4.2.99.8 | WP_008516753.1 | -
Cysteine desulfurase | L-Cysteine => L-Alanine + Sulfur | cytosol | - | WP_008514126.1 | -
Cysteine transaminase | 2-Oxoglutarate + L-Cysteine <=> L-Glutamate + Mercaptopyruvate | cytosol | 2.6.1.3 | WP_040378648.1 | -
Sulfate adenyltransferase | ATP + GTP + H2O + Sulfate => Adenosine 5'-phosphosulfate + GDP + Phosphate + Diphosphate | cytosol | 2.7.7.4 | WP_008516335.1 or (WP_008515775.1 and WP_040378467.1) | -
Adenylyl-sulfate kinase | Adenosine 5'-phosphosulfate + ATP => ADP + H+ + 3'-Phosphoadenylyl sulfate | cytosol | 2.7.1.25 | WP_008516499.1 | -
Phosphoadenylyl-sulfate reductase (thioredoxin) | 3'-Phosphoadenylyl sulfate + Reduced thioredoxin => 2 H+ + Adenosine 3',5'-bisphosphate + Sulfite + Oxidized thioredoxin | cytosol | 1.8.4.8 | WP_008514335.1 or WP_008519295.1 | -
3',5'-bisphosphate nucleotidase | H2O + Adenosine 3',5'-bisphosphate => AMP + Phosphate | cytosol | 3.1.3.7 | WP_008517180.1 | -
Phosphoadenylyl-sulfate reductase (glutaredoxin) | Glutaredoxin (reduced) + 3'-Phosphoadenylyl sulfate => Glutaredoxin (oxidized) + 2 H+ + Adenosine 3',5'-bisphosphate + Sulfite | cytosol | 1.8.4.8 | WP_008517327.1 | -
Serine O-acetyltransferase | Acetyl-CoA + L-Serine <=> O-Acetyl-L-serine + CoA | cytosol | 2.3.1.30 | WP_008517614.1 | -
Cysteine synthase | O-Acetyl-L-serine + Hydrogen sulfide => Acetate + L-Cysteine + H+ | cytosol | 2.5.1.65 | WP_008513724.1 or WP_008516072.1 or WP_008516635.1 or WP_008516753.1 | -
Cysteine synthase | O-Acetyl-L-serine + Hydrogen sulfide => Acetate + L-Cysteine | cytosol | 2.5.1.47, 2.5.1.65 | WP_008516753.1 | -
O-acetyl-L-serine sulfhydrylase | O-Acetyl-L-serine + Thiosulfate => Acetate + S-Sulfo-L-cysteine | cytosol | 2.5.1.47 | WP_008516753.1 or WP_008518241.1 | -

Genes: WP_008516499.1, WP_008516753.1, WP_008514126.1, WP_008516978.1, WP_008517180.1, WP_008513724.1, WP_008516072.1, WP_008516635.1, WP_040378648.1, WP_008514335.1, WP_008519295.1, WP_008517327.1, WP_008516335.1, WP_008515775.1, WP_040378467.1, WP_008517614.1, WP_008518241.1

Subsystem: Cysteine Metabolism